Central Metabolism in Arthrobacter alpinus ERGS4 06
Subsystem of EMBL GEMs Arthrobacter alpinus ERGS4 06, a genome-scale metabolic model of Arthrobacter alpinus ERGS4 06. It holds 3 reactions and 4 genes.
The model file names no subsystems; reactions are grouped by the subsystem or pathway that their identifiers have in BiGG, VMH, KEGG or MetaCyc, so a group may be only a fragment of its pathway.

- Flavin adenine dinucleotide oxidized + Glycerol 3-phosphate -> Dihydroxyacetone phosphate + Flavin adenine dinucleotide reduced in the cytosol. Glycerol-3-phosphate dehydrogenase (FAD) (EC 1.1.99.5), encoded by WP_082634223.1.
- Butanoyl-CoA <-> Isobutyryl-CoA in the cytosol. Isobutyryl-CoA mutase (EC 5.4.99.13), no gene assigned.
- Myo-Inositol + Nicotinamide adenine dinucleotide -> H+ + Nicotinamide adenine dinucleotide - reduced + 2-Inosose in the cytosol. Inositol 2-dehydrogenase (EC 1.1.1.18), encoded by WP_062286965.1 or WP_062287513.1 or WP_062289421.1.